Pyruvate metabolism in Jiangella muralis DSM 45357
Subsystem of EMBL GEMs Jiangella muralis DSM 45357, a genome-scale metabolic model of Jiangella muralis DSM 45357. It holds 10 reactions and 9 genes.
The model file names no subsystems; reactions are grouped by the subsystem or pathway that their identifiers have in BiGG, VMH, KEGG or MetaCyc, so a group may be only a fragment of its pathway.

- Acetate + ATP <=> Acetyl phosphate + ADP in the cytosol. Acetate kinase (EC 2.7.2.15), encoded by WP_053207018.1.
- Acetyl-CoA + Phosphate <=> Acetyl phosphate + CoA in the cytosol. Phosphotransacetylase (EC 2.3.1.8), encoded by WP_053207017.1.
- Acetate + ATP + CoA => Acetyl-CoA + AMP + Diphosphate in the cytosol. Acetyl-CoA synthetase (EC 6.2.1.1), encoded by WP_053206880.1 or WP_053207162.1.
- Acetol + H+ + NADPH => (S)-Propane-1,2-diol + NADP+ in the cytosol. Aldose reductase (acetol), no gene assigned.
- L-Lactate <=> D-Lactate in the cytosol. Lactate racemase (EC 5.1.2.1), no gene assigned.
- D-Lactate + NAD+ <=> H+ + NADH + Pyruvate in the cytosol. D-lactate dehydrogenase (EC 1.1.1.28), encoded by WP_053204352.1.
- H+ + Pyruvate => Acetaldehyde + CO2 in the cytosol. Pyruvate decarboxylase (EC 4.1.1.1), encoded by WP_053206612.1.
- Acetaldehyde + H+ + NADH => Ethanol + NAD+ in the cytosol. Alcohol dehydrogenase  reverse rxn  acetaldehyde   ethanol (EC 1.1.1.71), encoded by WP_053206433.1 or WP_053207535.1.
- Ethanol + NAD+ <=> Acetaldehyde + H+ + NADH in the cytosol. Alcohol dehydrogenase (ethanol) (EC 1.1.1.71), encoded by WP_053206433.1 or WP_053207535.1.
- L-Lactate + 2 Ferricytochrome c => Pyruvate + 2 Ferrocytochrome c C42H53FeN8O6S2 in the cytosol. L LACD, encoded by WP_053204904.1.

Genes: WP_053207018.1, WP_053206880.1, WP_053207162.1, WP_053206433.1, WP_053207535.1, WP_053204352.1, WP_053204904.1, WP_053207017.1, WP_053206612.1